Target: NUCB2
Organism: Homo sapiens
Evidence: text mining, prediction, high-throughput screens or automatic expansion of pathway diagrams; not curated as such by hand
Identifier: P80303
Protein name: Nucleobindin-2

Text-mined or predicted regulation:
Transcription factors without a cited paper, each regulates transcription of NUCB2: ARID2, ARID3A, ATF1, FOXK2, GABPA, HBP1, KLF1, PKNOX1, PRDM1, RFX1, SOX6, SOX9, SREBF1, ZFX, ZNF207, ZNF318, ZNF740 [ReMap, DoRothEA confidence D]; CEBPA [HOCOMOCO, PAZAR, DoRothEA confidence C]; CTCF, E2F1, E2F4, EGR1, ESR1, ETS1, HNF4A, SPI1, STAT1, TFAP2C, TP53 [PAZAR, DoRothEA confidence D]; EP300, JUN, JUND, MAX, MYC, SMARCC1 [ENCODE-distal]; FOS [ENCODE-distal, HOCOMOCO, PAZAR, DoRothEA confidence C]; GATA2, GATA3 [HOCOMOCO, JASPAR, PAZAR, DoRothEA confidence C]; MEF2C [JASPAR, ReMap, DoRothEA confidence C]; NFYA [ENCODE-proximal, ReMap, DoRothEA confidence D]; NFYB [ENCODE-proximal, JASPAR, ReMap, DoRothEA confidence C]